Pathway: Protein processing in endoplasmic reticulum - Bordetella hinzii
KEGG pathway bhz04141
Organism: Bordetella hinzii (Prokaryotes > Bacteria > Betaproteobacteria > Bordetella)
The steps and any description are KEGG's general ones. This genome's genes are matched to them by orthology.
Class: Genetic Information Processing > Folding, sorting and degradation

Genes
  htpG (ACR54_00432): Chaperone protein HtpG [K04079]
  ACR54_01781: Hsp20/alpha crystallin family protein [K13993]
